KBase model GCF_000746585.1, a genome-scale metabolic model of Rickettsiales bacterium Ac37b: subsystems with one or two reactions
The model file names no subsystems; reactions are grouped by the subsystem or pathway that their identifiers have in BiGG, VMH, KEGG or MetaCyc, so a group may be only a fragment of its pathway.

1. D-arabinose-5-phosphate aldose-ketose-isomerase, EC 5.3.1.13
   D-Arabinose5-phosphate <-> D-Ribulose5-phosphate  (cytosol)
   Genes: NOVO_RS03640
Subsystem: superpathway of (Kdo)2-lipid A biosynthesis

1. diphosphate phosphohydrolase, EC 3.6.1.1
   H2O + PPi -> 2 Phosphate + H+  (cytosol)
   Genes: NOVO_RS04690
Subsystem: (aminomethyl)phosphonate degradation

1. H2Ot5
   H2O [cytosol] -> H2O [extracellular space]
2. GLUt2
   L-Glutamate [extracellular space] + H+ [extracellular space] <-> L-Glutamate [cytosol] + H+ [cytosol]
   Genes: NOVO_RS01485 and NOVO_RS00040 and NOVO_RS02570
Subsystem: Transport, Vacuolar

1. 1D-myo-Inositol 1-phosphate phosphohydrolase, EC 3.1.3.25
   H2O + Inositol 1-phosphate -> Phosphate + L-Inositol  (cytosol)
   Genes: NOVO_RS02320
2. 1D-myo-Inositol 4-phosphate phosphohydrolase, EC 3.1.3.25
   H2O + Inositol 4-phosphate -> Phosphate + L-Inositol  (cytosol)
   Genes: NOVO_RS02320
Subsystem: Inositol phosphate metabolism

1. dihydroorotic acid (menaquinone-8), EC 1.3.3.1
   S-Dihydroorotate + Menaquinone 8 -> Orotate + Menaquinol 8  (cytosol)
   Genes: NOVO_RS06830
Subsystem: Purine and Pyrimidine Biosynthesis

1. (S)-3-Hydroxybutanoyl-CoA:NAD+ oxidoreductase, EC 1.1.1.211, 1.1.1.35
   NAD + (S)-3-Hydroxybutyryl-CoA <-> NADH + H+ + Acetoacetyl-CoA  (cytosol)
   Genes: NOVO_RS02030
2. Acetyl-CoA:acetyl-CoA C-acetyltransferase, EC 2.3.1.9
   2 Acetyl-CoA <-> CoA + Acetoacetyl-CoA  (cytosol)
   Genes: NOVO_RS05570 or NOVO_RS05570
Subsystem: Fatty Acid Degradation

1. D-Fructose-1,6-bisphosphate 1-phosphohydrolase, EC 3.1.3.11
   H2O + D-fructose-1,6-bisphosphate <-> Phosphate + D-fructose-6-phosphate  (cytosol)
   Genes: NOVO_RS02230
2. D-fructose-1,6-bisphosphate D-glyceraldehyde-3-phosphate-lyase (glycerone-phosphate-forming), EC 4.1.2.13
   D-fructose-1,6-bisphosphate <-> Glycerone-phosphate + Glyceraldehyde3-phosphate  (cytosol)
   Genes: NOVO_RS02330
Subsystem: Methane metabolism

1. acyl-CoA:sn-glycerol-3-phosphate 1-O-acyltransferase, EC 2.3.1.15
   Glycerol-3-phosphate + strcoa -> CoA + 1-octadecanoyl-sn-glycerol 3-phosphate  (cytosol)
   Genes: NOVO_RS03400 and NOVO_RS04130
Subsystem: superpathway of phospholipid biosynthesis I (bacteria)

1. Sedoheptulose 1,7-bisphosphate D-glyceraldehyde-3-phosphate-lyase, EC 4.1.2.-, 4.1.2.13
   Sedoheptulose 1,7-bisphosphate <-> Glycerone-phosphate + D-Erythrose4-phosphate  (cytosol)
   Genes: NOVO_RS02330
2. D-Fructose 6-phosphate:D-glyceraldehyde-3-phosphate glycolaldehyde transferase, EC 2.2.1.1
   D-fructose-6-phosphate + Glyceraldehyde3-phosphate <-> D-Xylulose5-phosphate + D-Erythrose4-phosphate  (cytosol)
   Genes: NOVO_RS03535
Subsystem: Carbon fixation in photosynthetic organisms

1. Undecaprenyl-diphospho-N-acetylmuramoyl-(N-acetylglucosamine)-, EC 6.3.1.2
   ATP + NH3 + Undecaprenyl-diphospho-N-acetylmuramoyl-(N-acetylglucosamine)-L-alanyl-D-glutamyl-L-lysyl-D-alanyl-D-alanine -> ADP + Phosphate + H+ + Undecaprenyl-diphospho-N-acetylmuramoyl-(N-acetylglucosamine)-L-alanyl-D-glutaminyl-L-lysyl-D-alanyl-D-alanine  (cytosol)
   Genes: NOVO_RS06265
Subsystem: Peptidoglycan Metabolism

1. UTP:alpha-D-glucose-1-phosphate uridylyltransferase, EC 2.7.7.9
   UTP + Glucose-1-phosphate <-> PPi + UDP-glucose  (cytosol)
   Genes: NOVO_RS02645
Subsystem: Pentose and glucuronate interconversions

1. Superoxide:superoxide oxidoreductase, EC 1.15.1.1
   2 H+ + 2 O2- -> O2 + H2O2  (cytosol)
   Genes: NOVO_RS02890
Subsystem: superoxide radicals degradation

1. GTP 7,8-8,9-dihydrolase, EC 3.5.4.16
   H2O + GTP -> Formate + H+ + 7,8-Dihydroneopterin 3'-triphosphate  (cytosol)
   Genes: NOVO_RS03045
2. 1,4-dihydroxy-2-naphthoate octaprenyltransferase, EC 2.5.1.74
   1-4-Dihydroxy-2-naphthoate + Farnesylfarnesylgeraniol -> CO2 + PPi + 2-Demethylmenaquinol 8  (cytosol)
Subsystem: superpathway of chorismate metabolism

1. 6-Amino-2-oxohexanoate cyclation
   2-Oxo-6-aminocaproate -> H2O + H+ + delta1-Piperideine-2-carboxylate  (cytosol)
Subsystem: Lysine degradation

1. carbonate hydro-lyase (carbon-dioxide-forming), EC 4.2.1.1
   H+ + H2CO3 <-> H2O + CO2  (cytosol)
   Genes: NOVO_RS00525
Subsystem: Nitrogen metabolism

1. fumarate reductase, EC 1.3.99.1
   Fumarate + Menaquinol 8 <-> Succinate + Menaquinone 8  (cytosol)
   Genes: NOVO_RS04225 or NOVO_RS04235 or (NOVO_RS04225 and NOVO_RS04220)
2. fumarate reductase, EC 1.3.99.1
   Fumarate + 2-Demethylmenaquinol 8 <-> Succinate + 2-Demethylmenaquinone 8  (cytosol)
   Genes: NOVO_RS04225 or NOVO_RS04235 or (NOVO_RS04225 and NOVO_RS04220)
Subsystem: Citric Acid Cycle

1. NADH dehydrogenase (ubiquinone-8 & 3.5 protons), EC 1.6.5.3
   NADH [cytosol] + 4.5 H+ [cytosol] + Ubiquinone-8 [cytosol] <-> NAD [cytosol] + 3.5 H+ [extracellular space] + Ubiquinol-8 [cytosol]
   Genes: NOVO_RS07785 and NOVO_RS07790 and NOVO_RS07770 and NOVO_RS07735 and NOVO_RS07755 and NOVO_RS07750 and NOVO_RS07760 and NOVO_RS07780 and NOVO_RS07725 and NOVO_RS07740 and NOVO_RS07775 and NOVO_RS07720 and NOVO_RS02035 and NOVO_RS07730 and NOVO_RS07765 and NOVO_RS07015
Subsystem: Oxidoreduction of electron transfer metabolites

1. Farnesyl diphosphate:Isopentenyl diphosphate farnesyl cistransferase, EC 2.5.1.-
   Isopentenyldiphosphate + Farnesyldiphosphate -> PPi + H+ + trans,trans,cis-Geranylgeranyl diphosphate  (cytosol)
   Genes: NOVO_RS06580
Subsystem: rubber biosynthesis

1. F(1)-ATPase, EC 3.6.3.14, 7.1.2.2
   ADP [cytosol] + Phosphate [cytosol] + 4 H+ [extracellular space] <-> H2O [cytosol] + ATP [cytosol] + 3 H+ [cytosol]
   Genes: NOVO_RS02855 and NOVO_RS02685 and NOVO_RS02860 and NOVO_RS02680
Subsystem: ATP biosynthesis

1. UDP-N-acetyl-D-glucosamine:undecaprenyl-phosphate N-acetyl-D-glucosamine phosphotransferase, EC 2.7.8.33
   UDP-N-acetylglucosamine + Undecaprenylphosphate <-> UMP + Undecaprenyl diphospho N-acetyl-glucosamine  (cytosol)
   Genes: NOVO_RS05665
Subsystem: enterobacterial common antigen biosynthesis

1. fumarate reductase complex (i.e. FRD, involved in anaerobic respiration, repressed in aerobic respiration), EC 1.3.5.1, 1.3.99.1
   Succinate + Ubiquinone-8 <-> Fumarate + Ubiquinol-8  (cytosol)
   Genes: NOVO_RS04225 or NOVO_RS04235 or (NOVO_RS04225 and NOVO_RS04220)
Subsystem: aerobic respiration I (cytochrome c)

1. 3-Hydroxy-2-methylpropanoate:NAD+ oxidoreductase, EC 1.1.1.31
   NAD + 3-Hydroxyisobutyrate <-> NADH + H+ + 3-Oxo-2-methylpropanoate  (cytosol)
   Genes: NOVO_RS02030
2. 3-isopropylmalate dehydrogenase
   NAD + 2-Isopropylmalate -> NADH + CO2 + 4MOP  (cytosol)
Subsystem: Valine, leucine, and isoleucine metabolism

1. Succinate:(acceptor) oxidoreductase, EC 1.3.99.1
   Fumarate + FADH2 -> FAD + Succinate + H+  (cytosol)
   Genes: NOVO_RS04235 or (NOVO_RS04225 and NOVO_RS04220)
Subsystem: Carbon fixation pathways in prokaryotes

1. 2-Oxoglutarate dehydrogenase complex, EC 1.2.1.M9, 1.2.4.2, 1.8.1.4
   NAD + CoA + 2-Oxoglutarate <-> NADH + CO2 + Succinyl-CoA  (cytosol)
   Genes: NOVO_RS04360 or NOVO_RS04370 or NOVO_RS04365
Subsystem: superpathway of cytosolic glycolysis (plants), pyruvate dehydrogenase and TCA cycle

1. adenylate kinase (Inorganic triphosphate)
   AMP + Triphosphate <-> ADP + PPi  (cytosol)
   Genes: NOVO_RS05905
Subsystem: Nucleotide Metabolism

1. (S)-dihydroorotate:quinone oxidoreductase, EC 1.3.3.1, 1.3.5.2
   S-Dihydroorotate + Ubiquinone-8 -> Orotate + Ubiquinol-8  (cytosol)
   Genes: NOVO_RS06830
Subsystem: superpathway of histidine, purine, and pyrimidine biosynthesis

1. propanoyl-CoA:glyoxylate C-propanoyltransferase (thioester-hydrolysing, 2-carboxyethyl-forming), EC 2.3.3.11
   CoA + H+ + 2-Hydroxyglutarate -> H2O + Glyoxalate + Propionyl-CoA  (cytosol)
Subsystem: C5-Branched dibasic acid metabolism

1. rxn11732, EC 1.1.1.95
   NADH + 2-Oxoglutarate + H+ -> NAD + 2-Hydroxyglutarate  (cytosol)
Subsystem: L-glutamate degradation V (via hydroxyglutarate)

1. 3,4-dihydroxybenzoate carboxy-lyase (catechol-forming), EC 4.1.1.63
   H+ + Protocatechuate -> CO2 + Catechol  (cytosol)
2. 4-hydroxybenzoate,NADPH:oxygen oxidoreductase (3-hydroxylating), EC 1.14.13.2, 1.14.13.33
   H2O + NADP + Protocatechuate -> NADPH + O2 + H+ + 4-Hydroxybenzoate  (cytosol)
Subsystem: Benzoate degradation

1. trans-hexaprenyltranstransferase, EC 2.5.1.-, 2.5.1.30
   Isopentenyldiphosphate + all-trans-Hexaprenyl diphosphate -> PPi + H+ + all-trans-Heptaprenyl diphosphate  (cytosol)
Subsystem: Teichoic acid biosynthesis

1. Fatty acid biosynthesis (n-C18:0)
   16 NADPH + 15 H+ + Acetoacetyl-ACP + 7 Malonyl-acyl-carrierprotein- -> 8 H2O + 16 NADP + 7 CO2 + 7 ACP + Octadecanoyl-ACP  (cytosol)
Subsystem: Fatty acid synthesis

1. 4-hydroxyphenylpyruvate:oxygen oxidoreductase (decarboxylating), EC 1.13.11.46
   CO2 + (S)-4-Hydroxymandelate -> O2 + p-hydroxyphenylpyruvate  (cytosol)
Subsystem: Biosynthesis of vancomycin group antibiotics

1. L-aspartate 1-carboxy-lyase (beta-alanine-forming), EC 4.1.1.11, 4.1.1.15
   L-Aspartate + H+ -> CO2 + beta-Alanine  (cytosol)
2. (R)-Pantoate:beta-alanine ligase (AMP-forming), EC 6.3.2.1
   ATP + beta-Alanine + Pantoate -> PPi + AMP + 2 H+ + PAN  (cytosol)
Subsystem: beta-Alanine metabolism

1. b-ketoacyl synthetase (n-C14:0)
   12 NADPH + Acetyl-CoA + 17 H+ + 6 Malonyl-CoA -> 5 H2O + 12 NADP + 7 CoA + 6 CO2 + Myristic acid  (cytosol)
Subsystem: Lipids

1. ATP:glycerol 3-phosphotransferase, EC 2.7.1.30
   ATP + Glycerol -> ADP + H+ + Glycerol-3-phosphate  (cytosol)
Subsystem: Glycerolipid metabolism

1. heptosyltransferase I (LPS core synthesis), EC 2.4.-.-
   3 H+ + kdo2-lipid a + ADP-L-glycero-D-manno-heptose -> ADP + heptosyl-kdo2-lipidA  (cytosol)
2. heptosyltransferase II (LPS core synthesis), EC 2.-.-.-
   ADP-L-glycero-D-manno-heptose + heptosyl-kdo2-lipidA -> ADP + heptosyl-heptosyl-kdo2-lipidA  (cytosol)
Subsystem: Lipid A-core biosynthesis (E. coli K-12)

1. rxn03750, EC 1.14.13.-
   H2O + NAD + Homogentisate -> NADH + O2 + H+ + 2-Hydroxyphenylacetate  (cytosol)
Subsystem: Styrene degradation

1. L-Aspartate-4-semialdehyde hydro-lyase (adding pyruvate and cyclizing), EC 4.2.1.52
   Pyruvate + L-Aspartate4-semialdehyde -> 2 H2O + H+ + Dihydrodipicolinate  (cytosol)
Subsystem: L-lysine biosynthesis I

1. potassium transport out via proton antiport, EC 2.A.37.-.-
   H+ [cytosol] + K+ [extracellular space] -> H+ [extracellular space] + K+ [cytosol]
Subsystem: Channel-type facilitator

1. (S)-2-Methyl-3-oxopropanoyl-CoA:pyruvate carboxyltransferase, EC 2.1.3.1
   Pyruvate + D-methylmalonyl-CoA -> Oxaloacetate + Propionyl-CoA  (cytosol)
Subsystem: Propanoate metabolism

1. acetyl-CoA:3-methyl-2-oxobutanoate C-acetyltransferase (thioester-hydrolysing, carboxymethyl-forming), EC 2.3.3.13, 4.1.3.12
   H2O + Acetyl-CoA + 3-Methyl-2-oxobutanoate -> CoA + H+ + 2-Isopropylmalate  (cytosol)
Subsystem: Valine, leucine and isoleucine biosynthesis

1. calcium transport in/out via proton antiporter, EC 2.A.19.-.-
   Ca2+ [extracellular space] + H+ [cytosol] -> Ca2+ [cytosol] + H+ [extracellular space]
Subsystem: Transport, extracellular

1. hydroxypyruvate carboxy-lyase (glycolaldehyde-forming), EC 4.1.1.40
   CO2 + Glycolaldehyde -> H+ + Hydroxypyruvate  (cytosol)
Subsystem: Glyoxylate and dicarboxylate metabolism

1. acyl-coenzyme A ligase, EC 6.2.1.3
   ATP + CoA + Myristic acid -> PPi + AMP + H+ + Myristoyl-CoA  (cytosol)
Subsystem: long-chain fatty acid activation

1. diaminopimelate dehydrogenase
   NADPH + NH3 + 2 H+ + tetrahydrodipicolinate -> NADP + meso-2,6-Diaminopimelate  (cytosol)
Subsystem: Threonine and Lysine Metabolism

1. (S)-3-methyl-2-oxopentanoate:NAD+ 2-oxidoreductase (CoA-methylbutanoylating), EC 1.2.1.-, 1.2.1.25
   NADH + CO2 + 2-Methylbutyryl-CoA -> NAD + CoA + 3MOP  (cytosol)
Subsystem: L-isoleucine degradation I